Organism: Mucilaginibacter gossypiicola. Proteins placed by automatic annotation (unreviewed entries).

Sub-pathway: phenylpyruvate from prephenate
Step 1 of 1: prephenate dehydratase (EC 4.2.1.51). Genes: SAMN05192574_101633 (A0A1H8ATW3)
  prephenate + H(+) = 3-phenylpyruvate + CO2 + H2O [RHEA:21648]

Pathway: L-phenylalanine biosynthesis (amino-acid biosynthesis) in Mucilaginibacter gossypiicola.
